S-adenosyl-L-methionine biosynthesis in Lophotis ruficrista

Class: Amino-acid biosynthesis. Proteins placed by automatic annotation (unreviewed entries).

Sub-pathway: S-adenosyl-L-methionine from L-methionine
Step 1 of 1: methionine adenosyltransferase (EC 2.5.1.6). Genes: Mat1a (LOPRUF_R02400, A0A7K8JXD4), Mat2a (LOPRUF_R14278, A0A7K8KKC4)
  L-methionine + ATP + H2O = S-adenosyl-L-methionine + phosphate + diphosphate [RHEA:21080]

Not placed at a step:
Other members. Genes: Mat2b (LOPRUF_R02964, A0A7K8JPF4)
